Lipoprotein biosynthesis (signal peptide cleavage) in Salipiger pallidus

Class: Protein modification. Proteins placed by automatic annotation (unreviewed entries).

Other members. Genes: lspA (GCM10011415_40860, A0A8J2ZNW0), lspA (GCM10011415_10970, A0A8J3EET2)
